# Protein homeostasis > proteolysis > metallopeptidase activities

Organism: Ananas comosus
Source: MapMan bin assignment (PLAZA 5.0)

Protein homeostasis > proteolysis > metallopeptidase activities > M3-class metalloprotease (3):
Aco006624 Aco009239 LOC109715359

Protein homeostasis > proteolysis > metallopeptidase activities > M8-class metalloprotease (Leishmanolysin) (1):
LOC109716634

Protein homeostasis > proteolysis > metallopeptidase activities > M10-class metalloprotease (Matrixin) (3):
Aco002929 Aco011710 LOC109707222

Protein homeostasis > proteolysis > metallopeptidase activities > M16 families (5):
- Aco005844
- Aco011142
- Aco024288
- Aco024738
- LOC109712809 (insulin-degrading enzyme-like 1, peroxisomal)

Protein homeostasis > proteolysis > metallopeptidase activities > M48 families (3):
- Aco016602
- LOC109711992 (uncharacterized LOC109711992)
- LOC109723456 (protease HtpX homolog)

Protein homeostasis > proteolysis > metallopeptidase activities > aminopeptidase activities (20):
Aco003495 Aco005316 Aco006568 Aco007611 Aco009025 Aco010227 Aco011469 Aco018563 Aco019689 Aco024077 Aco026866 LOC109710543 LOC109710651 LOC109711509 LOC109711517 LOC109714182 LOC109715310 LOC109718283 LOC109722747 LOC109723179

Protein homeostasis > proteolysis > metallopeptidase activities > carboxypeptidase activities (9):
Aco005976, Aco006648, Aco009182, Aco009826, Aco013951, Aco022589, Aco023420, Aco031108, LOC109709614

Protein homeostasis > proteolysis > metallopeptidase activities > FtsH endopeptidase activities (10):
- Aco014171
- Aco015448
- Aco018573
- Aco025252
- LOC109706804 (prohibitin-3, mitochondrial-like)
- LOC109707531 (ATP-dependent zinc metalloprotease FTSH 7, chloroplastic-like)
- LOC109711611 (ATP-dependent zinc metalloprotease FTSH 6, chloroplastic)
- LOC109725968 (prohibitin-3, mitochondrial-like)
- LOC109727320 (ATP-dependent zinc metalloprotease FTSH 2, chloroplastic)
- LOC109727377 (ATP-dependent zinc metalloprotease FTSH 1, chloroplastic)

Identifier: 19.4.5
Parent bin: Protein homeostasis > proteolysis
Child terms with annotated genes: Protein homeostasis > proteolysis > metallopeptidase activities > M3-class metalloprotease (3); Protein homeostasis > proteolysis > metallopeptidase activities > M8-class metalloprotease (Leishmanolysin) (1); Protein homeostasis > proteolysis > metallopeptidase activities > M10-class metalloprotease (Matrixin) (3); Protein homeostasis > proteolysis > metallopeptidase activities > M16 families (5); Protein homeostasis > proteolysis > metallopeptidase activities > M48 families (3); Protein homeostasis > proteolysis > metallopeptidase activities > aminopeptidase activities (20); Protein homeostasis > proteolysis > metallopeptidase activities > carboxypeptidase activities (9); Protein homeostasis > proteolysis > metallopeptidase activities > FtsH endopeptidase activities (10)
